Organism: Homo sapiens

Components:
SLC30A4 (Probable proton-coupled zinc antiporter SLC30A4, UniProt O14863)
PRPF40A (Pre-mRNA-processing factor 40 homolog A, UniProt O75400)
RBM25 (RNA-binding protein 25, UniProt P49756)
EIF5 (Eukaryotic translation initiation factor 5, UniProt P55010)
PUF60 (Poly(U)-binding-splicing factor PUF60, UniProt Q9UHX1)

hu.MAP: huMAP3_12815.1
Evidence: machine learning method evidence used in automatic assertion (ECO:0008004)

Complex: Predicted complex EIF5-PRPF40A-PUF60-RBM25 and others
Complex Portal accession: CPX-12190